Urea cycle in Natranaerobius trueperi

Class: Nitrogen metabolism. Proteins placed by automatic annotation (unreviewed entries).

Sub-pathway: L-ornithine and urea from L-arginine
Step 1 of 1: arginase (EC 3.5.3.1). Genes: rocF (CDO51_02805, A0A226C080)
  L-arginine + H2O = urea + L-ornithine [RHEA:20569]
